Organism: Myceligenerans xiligouense. Proteins placed by automatic annotation (unreviewed entries).

Member: aconitate hydratase (EC 4.2.1.3). Genes: EDD34_1634 (A0A3N4ZJE1)
  citrate = D-threo-isocitrate [RHEA:10336]
Member: methylisocitrate lyase (EC 4.1.3.30). Genes: EDD34_0299 (A0A3N4ZFY1)
  (2S,3R)-3-hydroxybutane-1,2,3-tricarboxylate = pyruvate + succinate [RHEA:16809]
Member: 3-isopropylmalate dehydratase (EC 4.2.1.33). Genes: leuC (EDD34_0908, A0A3N4Z528)
  (2R,3S)-3-isopropylmalate = (2S)-2-isopropylmalate [RHEA:32287]

Pathway: propanoate degradation (organic acid metabolism) in Myceligenerans xiligouense.
